L-serine biosynthesis in Niabella ginsenosidivorans

Class: Amino-acid biosynthesis. Proteins placed by automatic annotation (unreviewed entries).

Sub-pathway: L-serine from 3-phospho-D-glycerate
Step 1 of 3: phosphoglycerate dehydrogenase (EC 1.1.1.95); 2-oxoglutarate reductase (EC 1.1.1.399). Genes: A8C56_08485 (A0A1A9I1S6)
  (2R)-3-phosphoglycerate + NAD(+) = 3-phosphooxypyruvate + NADH + H(+) [RHEA:12641]
  (R)-2-hydroxyglutarate + NAD(+) = 2-oxoglutarate + NADH + H(+) [RHEA:49612]
Step 2 of 3: phosphoserine transaminase (EC 2.6.1.52). Genes: serC (A8C56_07135, A0A1A9HZT5)
  O-phospho-L-serine + 2-oxoglutarate = 3-phosphooxypyruvate + L-glutamate [RHEA:14329]
  4-(phosphooxy)-L-threonine + 2-oxoglutarate = (R)-3-hydroxy-2-oxo-4-phosphooxybutanoate + L-glutamate [RHEA:16573]
